A KEGG organism pathway
Organism: Arthrobacter jiangjiafuii (Prokaryotes > Bacteria > Actinomycetota > Arthrobacter)
The steps and any description are KEGG's general ones. This genome's genes are matched to them by orthology.

Reaction sequence 1:
1) 5-Phospho-alpha-D-ribose 1-diphosphate <=> 1-(5-Phospho-D-ribosyl)-ATP. 1-(5-Phospho-D-ribosyl)-ATP + Diphosphate <=> ATP + 5-Phospho-alpha-D-ribose 1-diphosphate (R01071, EC 2.4.2.17). Catalysed by ATP phosphoribosyltransferase: KKR91_07490.
2) 1-(5-Phospho-D-ribosyl)-ATP => Phosphoribosyl-AMP. 1-(5-Phospho-D-ribosyl)-ATP + H2O <=> Phosphoribosyl-AMP + Diphosphate (R04035, EC 3.6.1.31). Catalysed by phosphoribosyl-ATP pyrophosphohydrolase: KKR91_07485.
3) Phosphoribosyl-AMP => 5-(5-Phospho-D-ribosylaminoformimino)-1-(5-phosphoribosyl)-imidazole-4-carboxamide. Phosphoribosyl-AMP + H2O <=> 5-(5-Phospho-D-ribosylaminoformimino)-1-(5-phosphoribosyl)-imidazole-4-carboxamide (R04037, EC 3.5.4.19). Catalysed by phosphoribosyl-AMP cyclohydrolase: hisI (KKR91_07570).
4) 5-(5-Phospho-D-ribosylaminoformimino)-1-(5-phosphoribosyl)-imidazole-4-carboxamide <=> N-(5'-Phospho-D-1'-ribulosylformimino)-5-amino-1-(5''-phospho-D-ribosyl)-4-imidazolecarboxamide (R04640, EC 5.3.1.16). Catalysed by phosphoribosyl isomerase A: priA (KKR91_05950).
5) N-(5'-Phospho-D-1'-ribulosylformimino)-5-amino-1-(5''-phospho-D-ribosyl)-4-imidazolecarboxamide => D-erythro-1-(Imidazol-4-yl)glycerol 3-phosphate. N-(5'-Phospho-D-1'-ribulosylformimino)-5-amino-1-(5''-phospho-D-ribosyl)-4-imidazolecarboxamide + L-Glutamine <=> D-erythro-1-(Imidazol-4-yl)glycerol 3-phosphate + 1-(5'-Phosphoribosyl)-5-amino-4-imidazolecarboxamide + L-Glutamate (R04558, EC 4.3.2.10). Catalysed by imidazole glycerol-phosphate synthase subunit HisF: hisF (KKR91_07495); imidazole glycerol-phosphate synthase subunit HisH: hisH (KKR91_05940).
6) D-erythro-1-(Imidazol-4-yl)glycerol 3-phosphate => 3-(Imidazol-4-yl)-2-oxopropyl phosphate. D-erythro-1-(Imidazol-4-yl)glycerol 3-phosphate <=> 3-(Imidazol-4-yl)-2-oxopropyl phosphate + H2O (R03457, EC 4.2.1.19). Catalysed by imidazoleglycerol-phosphate dehydratase: hisB (KKR91_05935).
7) 3-(Imidazol-4-yl)-2-oxopropyl phosphate <=> L-Histidinol phosphate. L-Histidinol phosphate + 2-Oxoglutarate <=> 3-(Imidazol-4-yl)-2-oxopropyl phosphate + L-Glutamate (R03243, EC 2.6.1.9). Catalysed by histidinol-phosphate aminotransferase: KKR91_05930, hisC (KKR91_14280), KKR91_16335.
8) L-Histidinol phosphate => L-Histidinol. L-Histidinol phosphate + H2O <=> L-Histidinol + Orthophosphate (R03013, EC 3.1.3.15). Catalysed by histidinol-phosphatase: hisN (KKR91_12210).
9) L-Histidinol => L-Histidinal. L-Histidinol + NAD+ <=> L-Histidinal + NADH + H+ (R03012, EC 1.1.1.23). Catalysed by histidinol dehydrogenase: hisD (KKR91_06630).
10) L-Histidinal => L-Histidine. L-Histidinal + H2O + NAD+ <=> L-Histidine + NADH + H+ (R01163, EC 1.1.1.23). Catalysed by histidinol dehydrogenase: hisD.

Reaction sequence 2 (genes listed for only part of it):
1) L-Histidine => Urocanate. L-Histidine <=> Urocanate + Ammonia (R01168, EC 4.3.1.3). Catalysed by histidine ammonia-lyase: hutH (KKR91_05300).
2) Urocanate => 4-Imidazolone-5-propanoate. 4-Imidazolone-5-propanoate <=> Urocanate + H2O (R02914, EC 4.2.1.49). Catalysed by urocanate hydratase: KKR91_05310.
3) 4-Imidazolone-5-propanoate => N-Formimino-L-glutamate. 4-Imidazolone-5-propanoate + H2O <=> N-Formimino-L-glutamate (R02288, EC 3.5.2.7). Catalysed by imidazolonepropionase: hutI (KKR91_05325).
4) N-Formimino-L-glutamate => N-Formyl-L-glutamate. Reaction R02286. No gene is listed for this step.
5) N-Formyl-L-glutamate => L-Glutamate. Reaction R00525. No gene is listed for this step.

Further reactions:
Imidazole-4-acetaldehyde => Imidazole-4-acetate. Imidazole-4-acetaldehyde + NAD+ + H2O <=> Imidazole-4-acetate + NADH + H+ (R04065, EC 1.2.1.3). Catalysed by aldehyde dehydrogenase (NAD+): KKR91_00355, KKR91_09730.

This pathway is Histidine metabolism - Arthrobacter jiangjiafuii.
KEGG pathway ajg00340
Class: Metabolism > Amino acid metabolism

Modules complete in this genome:
Histidine biosynthesis, PRPP => histidine (M00026)
